FMN biosynthesis in Sphingomonas trueperi

Class: Cofactor biosynthesis. Proteins placed by automatic annotation (unreviewed entries).

Sub-pathway: FMN from riboflavin (ATP route)
Step 1 of 1: riboflavin kinase (EC 2.7.1.26); FAD synthase (EC 2.7.7.2). Genes: GGR89_001093 (A0A7X5XXI1)
  riboflavin + ATP = FMN + ADP + H(+) [RHEA:14357]
  FMN + ATP + H(+) = FAD + diphosphate [RHEA:17237]
